IMP biosynthesis via de novo pathway in Candidatus Chryseobacterium massiliense

Class: Purine metabolism. Proteins placed by automatic annotation (unreviewed entries).

Sub-pathway: IMP from 5-formamido-1-(5-phospho-D-ribosyl)imidazole-4-carboxamide
Step 1 of 1: IMP cyclohydrolase (EC 3.5.4.10); phosphoribosylaminoimidazolecarboxamide formyltransferase (EC 2.1.2.3). Genes: purH (DRF68_08030, A0A3D9BBI7)
  IMP + H2O = 5-formamido-1-(5-phospho-D-ribosyl)imidazole-4-carboxamide [RHEA:18445]
  (6R)-10-formyltetrahydrofolate + 5-amino-1-(5-phospho-beta-D-ribosyl)imidazole-4-carboxamide = 5-formamido-1-(5-phospho-D-ribosyl)imidazole-4-carboxamide + (6S)-5,6,7,8-tetrahydrofolate [RHEA:22192]

Sub-pathway: N(1)-(5-phospho-D-ribosyl)glycinamide from 5-phospho-alpha-D-ribose 1-diphosphate
Step 1 of 2: amidophosphoribosyltransferase (EC 2.4.2.14). Genes: purF (DRF68_19555, A0A3D9AHH8)
  5-phospho-beta-D-ribosylamine + L-glutamate + diphosphate = 5-phospho-alpha-D-ribose 1-diphosphate + L-glutamine + H2O [RHEA:14905]
Step 2 of 2: phosphoribosylamine--glycine ligase (EC 6.3.4.13). Genes: purD (DRF68_08025, A0A3D9BBX4)
  5-phospho-beta-D-ribosylamine + glycine + ATP = N(1)-(5-phospho-beta-D-ribosyl)glycinamide + ADP + phosphate + H(+) [RHEA:17453]

Sub-pathway: N(2)-formyl-N(1)-(5-phospho-D-ribosyl)glycinamide from N(1)-(5-phospho-D-ribosyl)glycinamide (10-formyl THF route)
Step 1 of 1: phosphoribosylglycinamide formyltransferase 1 (EC 2.1.2.2). Genes: purN (DRF68_08035, A0A3D9BBH7)
  N(1)-(5-phospho-beta-D-ribosyl)glycinamide + (6R)-10-formyltetrahydrofolate = N(2)-formyl-N(1)-(5-phospho-beta-D-ribosyl)glycinamide + (6S)-5,6,7,8-tetrahydrofolate + H(+) [RHEA:15053]

Sub-pathway: 5-amino-1-(5-phospho-D-ribosyl)imidazole from N(2)-formyl-N(1)-(5-phospho-D-ribosyl)glycinamide
Step 2 of 2: phosphoribosylformylglycinamidine cyclo-ligase (EC 6.3.3.1). Genes: purM (DRF68_08040, A0A3D9BC88)
  2-formamido-N(1)-(5-O-phospho-beta-D-ribosyl)acetamidine + ATP = 5-amino-1-(5-phospho-beta-D-ribosyl)imidazole + ADP + phosphate + H(+) [RHEA:23032]

Sub-pathway: 5-amino-1-(5-phospho-D-ribosyl)imidazole-4-carboxylate from 5-amino-1-(5-phospho-D-ribosyl)imidazole (N5-CAIR route)
Step 1 of 2: 5-(carboxyamino)imidazole ribonucleotide synthase (EC 6.3.4.18). Genes: purK (DRF68_02615, A0A3D9BGQ8)
  5-amino-1-(5-phospho-beta-D-ribosyl)imidazole + hydrogencarbonate + ATP = 5-carboxyamino-1-(5-phospho-D-ribosyl)imidazole + ADP + phosphate + 2 H(+) [RHEA:19317]
Step 2 of 2: 5-(carboxyamino)imidazole ribonucleotide mutase (EC 5.4.99.18). Genes: purE (DRF68_02585, A0A3D9BGH3)
  5-carboxyamino-1-(5-phospho-D-ribosyl)imidazole + H(+) = 5-amino-1-(5-phospho-D-ribosyl)imidazole-4-carboxylate [RHEA:13193]

Sub-pathway: 5-amino-1-(5-phospho-D-ribosyl)imidazole-4-carboxamide from 5-amino-1-(5-phospho-D-ribosyl)imidazole-4-carboxylate
Step 1 of 2: phosphoribosylaminoimidazolesuccinocarboxamide synthase (EC 6.3.2.6). Genes: purC (DRF68_19550, A0A3D9AHI0)
  5-amino-1-(5-phospho-D-ribosyl)imidazole-4-carboxylate + L-aspartate + ATP = (2S)-2-[5-amino-1-(5-phospho-beta-D-ribosyl)imidazole-4-carboxamido]succinate + ADP + phosphate + 2 H(+) [RHEA:22628]
Step 2 of 2: adenylosuccinate lyase (EC 4.3.2.2). Genes: DRF68_10560 (A0A3D9B6M7)
  (2S)-2-[5-amino-1-(5-phospho-beta-D-ribosyl)imidazole-4-carboxamido]succinate = 5-amino-1-(5-phospho-beta-D-ribosyl)imidazole-4-carboxamide + fumarate [RHEA:23920]
  N(6)-(1,2-dicarboxyethyl)-AMP = fumarate + AMP [RHEA:16853]
